A KEGG organism pathway
Organism: Lonsdalea populi (Prokaryotes > Bacteria > Enterobacteria > Lonsdalea)
Projected from a reference pathway through KEGG orthologs, so not all of it need apply to this organism.

## Reactions
Phenyllactate <=> Phenylpyruvate. Phenyllactate + NAD+ <=> Phenylpyruvate + NADH + H+ (R01370, EC 1.1.1.237). Catalysed by hydroxycarboxylate dehydrogenase B: I6N93_06705.
Phenylpyruvate <=> L-Phenylalanine. L-Phenylalanine + 2-Oxoglutarate <=> Phenylpyruvate + L-Glutamate (R00694, EC 2.6.1.1, 2.6.1.57, 2.6.1.9). Catalysed by aspartate aminotransferase: I6N93_06195, I6N93_17065; aspartate aminotransferase: I6N93_06805; histidinol-phosphate aminotransferase: hisC (I6N93_09110); aromatic-amino-acid transaminase: I6N93_02630.
D-Phenylalanine <=> Phenylpyruvate. D-Phenylalanine + 2-Oxoglutarate <=> Phenylpyruvate + D-Glutamate (R01582, EC 2.6.1.21). Catalysed by D-alanine transaminase: I6N93_11405.
2-Phenylacetamide => Phenylacetic acid. 2-Phenylacetamide + H2O <=> Phenylacetic acid + Ammonia (R02540, EC 3.5.1.4). Catalysed by amidase: I6N93_12975.
Phenyllactate <=> Phenylpyruvate. Phenyllactate + NADP+ <=> Phenylpyruvate + NADPH + H+ (R01371, EC 1.1.1.237). Catalysed by hydroxycarboxylate dehydrogenase B: I6N93_06705.

The pathway described above: Phenylalanine metabolism - Lonsdalea populi
KEGG pathway lpop00360
Class: Metabolism > Amino acid metabolism
